A KEGG organism pathway
Organism: Chromohalobacter canadensis (Prokaryotes > Bacteria > other Gammaproteobacteria > Chromohalobacter)
Derived from the reference map by orthology, which does not show that the pathway is active here.
Only part of this genome's gene assignments is listed here.

Interactions and regulation (reference wiring, genes placed by orthology):
* SR908_05230 [iscS] activates SR908_03325 [TST].
* SR908_05230 [iscS] activates SR908_15040 [moeB].
* tusB activates tusC.
* tusD activates tusC.
* SR908_05230 [iscS] activates thiI.

Genes:
* mnmA (SR908_02975): tRNA 2-thiouridine(34) synthase MnmA [K00566; EC 2.8.1.13]
* SR908_03325: rhodanese-like domain-containing protein [K01011; EC 2.8.1.1, 2.8.1.2]
* thiI (SR908_01495): tRNA uracil 4-sulfurtransferase ThiI [K03151; EC 2.8.1.4]
* thiS (SR908_08720): sulfur carrier protein [K03154]
* moaE (SR908_01315): molybdopterin synthase catalytic subunit MoaE [K03635; EC 2.8.1.12]
* moaC (SR908_01320): cyclic pyranopterin monophosphate synthase MoaC [K03637; EC 4.6.1.17]
* moaB (SR908_00475): molybdenum cofactor biosynthesis protein B [K03638; EC 2.7.7.75]
* moaB (SR908_04505): molybdenum cofactor biosynthesis protein B [K03638; EC 2.7.7.75]
* moaA (SR908_01310): GTP 3',8-cyclase MoaA [K03639; EC 4.1.99.22]
* SR908_05230: aminotransferase class V-fold PLP-dependent enzyme [K04487; EC 2.8.1.7]
* tusD (SR908_00505): tRNA 2-thiouridine synthesizing protein D [K07235; EC 2.8.1.-]
* tusC (SR908_00500): tRNA 2-thiouridine synthesizing protein C [K07236]
* tusB (SR908_00495): tRNA 2-thiouridine synthesizing protein B [K07237]
* SR908_15040: HesA/MoeB/ThiF family protein [K21029; EC 2.7.7.80]

The pathway described above: Sulfur relay system - Chromohalobacter canadensis
KEGG pathway ccag04122
Class: Genetic Information Processing > Folding, sorting and degradation

Ubiquitin and ubiquitin-like proteins (Ubls) are signalling messengers that control many cellular functions, such as cell proliferation, apoptosis, and DNA repair. It is suggested that Ub-protein modification evolved from prokaryotic sulfurtransfer systems. Molybdenum cofactor (Moco) and thiamin are sulfur-containing cofactors whose biosynthesis includes a key sulfur transfer step that uses unique sulfur carrier proteins, MoaD and ThiS. Ubiquitin, MoaD, and ThiS are all structurally related proteins whose C-termini are activated through adenylation by homologous E1-like enzymes. s2T biosynthesis may share similar chemistry with Moco and thiamin synthesis. In Saccharomyces cerevisiae, Urm1 and Uba4 function as part of a ubl protein conjugation system, though they have sequence homology to bacterial sulfur-transfer enzymes and the ability to function in sulfur transfer.
